Amino sugar and nucleotide sugar metabolism in Brettanomyces bruxellensis
Subsystem of ecModel_batch_curated (Yeast-Species-GEMs, ec_Dekkera_bruxellensis_GEM), a genome-scale metabolic model of Brettanomyces bruxellensis. It holds 44 reactions and 22 genes.

reaction | equation | compartment | EC | gene rule | PMID
galactokinase | ATP + D-galactose => ADP + alpha-D-galactose 1-phosphate + H+ | cytoplasm | 2.7.1.6 | Dekkera_bruxellensis@Seq_4659 | -
galactose-1-phosphate uridylyltransferase | alpha-D-galactose 1-phosphate + H+ + UTP => diphosphate + UDP-D-galactose | cytoplasm | 2.7.7.12 | Dekkera_bruxellensis@Seq_3293 | -
UDPglucose 4-epimerase (reversible) | UDP-D-galactose => UDP-D-glucose | cytoplasm | 5.1.3.2, 5.1.3.3 | Dekkera_bruxellensis@Seq_4119 | -
UDPglucose 4-epimerase | UDP-D-glucose => UDP-D-galactose | cytoplasm | 5.1.3.2, 5.1.3.3 | Dekkera_bruxellensis@Seq_4119 | -
UDPglucose--hexose-1-phosphate uridylyltransferase (reversible) | D-glucose 1-phosphate + UDP-D-galactose => alpha-D-galactose 1-phosphate + UDP-D-glucose | cytoplasm | 2.7.7.12 | Dekkera_bruxellensis@Seq_3293 | -
UDPglucose--hexose-1-phosphate uridylyltransferase | alpha-D-galactose 1-phosphate + UDP-D-glucose => D-glucose 1-phosphate + UDP-D-galactose | cytoplasm | 2.7.7.12 | Dekkera_bruxellensis@Seq_3293 | -
phosphoglucomutase (reversible) | D-glucose 1-phosphate => D-glucose 6-phosphate | cytoplasm | 5.4.2.2 | A0A3F2Y1L3_DEKBR | -
phosphoglucomutase | D-glucose 6-phosphate => D-glucose 1-phosphate | cytoplasm | 5.4.2.2 | A0A3F2Y1L3_DEKBR | -
UTP-glucose-1-phosphate uridylyltransferase (No1) | D-glucose 1-phosphate + H+ + UTP + 2.9728e-06 prot_A0A3F2Y293 => diphosphate + UDP-D-glucose | cytoplasm | - | A0A3F2Y293_DEKBR | -
UTP-glucose-1-phosphate uridylyltransferase (reversible) (No1) | diphosphate + UDP-D-glucose + 4.3745e-05 prot_A0A3F2Y293 => D-glucose 1-phosphate + H+ + UTP | cytoplasm | - | A0A3F2Y293_DEKBR | -
UDP-N-acetylglucosamine diphosphorylase | H+ + N-acetyl-alpha-D-glucosamine 1-phosphate + UTP => diphosphate + UDP-N-acetyl-alpha-D-glucosamine | cytoplasm | 2.7.7.23 | A0A3F2Y7I5_DEKBR | -
UDP-N-acetylglucosamine diphosphorylase (reversible) | diphosphate + UDP-N-acetyl-alpha-D-glucosamine => H+ + N-acetyl-alpha-D-glucosamine 1-phosphate + UTP | cytoplasm | 2.7.7.23 | A0A3F2Y7I5_DEKBR | -
phosphoacetylglucosamine mutase (reversible) (No1) | N-acetyl-alpha-D-glucosamine 1-phosphate + 9.4482e-05 prot_A0A3F2YA65 => N-acetyl-D-glucosamine 6-phosphate | cytoplasm | - | A0A3F2YA65_DEKBR | -
N-acetylglucosamine-6-phosphate synthase (reversible) | coenzyme A + H+ + N-acetyl-D-glucosamine 6-phosphate => acetyl-CoA + alpha-D-glucosamine 6-phosphate | cytoplasm | 2.3.1.4 | Dekkera_bruxellensis@Seq_2587 | -
N-acetylglucosamine-6-phosphate synthase | acetyl-CoA + alpha-D-glucosamine 6-phosphate => coenzyme A + H+ + N-acetyl-D-glucosamine 6-phosphate | cytoplasm | 2.3.1.4 | Dekkera_bruxellensis@Seq_2587 | -
phosphoacetylglucosamine mutase (No1) | N-acetyl-D-glucosamine 6-phosphate + 9.4482e-05 prot_A0A3F2YA65 => N-acetyl-alpha-D-glucosamine 1-phosphate | cytoplasm | - | A0A3F2YA65_DEKBR | -
phosphoglucosamine mutase (reversible) (No1) | alpha-D-glucosamine 6-phosphate + 9.4482e-05 prot_A0A3F2YA65 => alpha-D-glucosamine 1-phosphate | cytoplasm | - | A0A3F2YA65_DEKBR | -
phosphoglucosamine mutase (No1) | alpha-D-glucosamine 1-phosphate + 9.4482e-05 prot_A0A3F2YA65 => alpha-D-glucosamine 6-phosphate | cytoplasm | - | A0A3F2YA65_DEKBR | -
chitin synthase (arm) | UDP-N-acetyl-alpha-D-glucosamine => pmet_r_0272 | cytoplasm | - | A0A3F2XX49_DEKBR or A0A3F2Y7C2_DEKBR or A0A3F2Y2Y8_DEKBR or A0A3F2Y0H3_DEKBR | -
chitin synthase (No1) | pmet_r_0272 + 6.8477e-07 prot_A0A3F2XX49 => chitin + H+ + UDP | cytoplasm | - | A0A3F2XX49_DEKBR | -
chitin deacetylase | chitin [cytoplasm] + H2O [cytoplasm] => acetate [cytoplasm] + chitosan [cell envelope] + H+ [cytoplasm] | several | 3.5.1.41 | A0A3F2Y0P5_DEKBR | -
chitin synthase (No2) | pmet_r_0272 + 6.8477e-07 prot_A0A3F2Y7C2 => chitin + H+ + UDP | cytoplasm | - | A0A3F2Y7C2_DEKBR | -
chitin synthase (No3) | pmet_r_0272 + 6.8477e-07 prot_A0A3F2Y2Y8 => chitin + H+ + UDP | cytoplasm | - | A0A3F2Y2Y8_DEKBR | -
chitin synthase (No4) | pmet_r_0272 + 6.8477e-07 prot_A0A3F2Y0H3 => chitin + H+ + UDP | cytoplasm | - | A0A3F2Y0H3_DEKBR | -
glucose-6-phosphate isomerase (No1) | D-glucose 6-phosphate + 1.0046e-07 prot_A0A3F2Y746 => D-fructose 6-phosphate | cytoplasm | - | A0A3F2Y746_DEKBR | -
glutamine-fructose-6-phosphate transaminase | D-fructose 6-phosphate + L-glutamine => alpha-D-glucosamine 6-phosphate + L-glutamate | cytoplasm | 2.6.1.16 | A0A3F2Y249_DEKBR | -
glucose-6-phosphate isomerase (reversible) (No1) | D-fructose 6-phosphate + 4.2735e-07 prot_A0A3F2Y746 => D-glucose 6-phosphate | cytoplasm | - | A0A3F2Y746_DEKBR | -
mannose-6-phosphate isomerase (reversible) (No1) | D-fructose 6-phosphate + 1.9701e-06 prot_A0A3F2Y9P9 => D-mannose 6-phosphate | cytoplasm | - | A0A3F2Y9P9_DEKBR | -
mannose-6-phosphate isomerase (No1) | D-mannose 6-phosphate + 1.1795e-08 prot_A0A3F2Y9P9 => D-fructose 6-phosphate | cytoplasm | - | A0A3F2Y9P9_DEKBR | -
phosphomannomutase (reversible) (No1) | D-mannose 6-phosphate + 2.0591e-06 prot_A0A3F2Y282 => D-mannose 1-phosphate | cytoplasm | - | A0A3F2Y282_DEKBR | -
mannose-1-phosphate guanylyltransferase | D-mannose 1-phosphate + GTP + H+ => diphosphate + GDP-alpha-D-mannose | cytoplasm | 2.7.7.13 | A0A3F2Y7A7_DEKBR | -
phosphomannomutase (No1) | D-mannose 1-phosphate + 6.3131e-05 prot_A0A3F2Y282 => D-mannose 6-phosphate | cytoplasm | - | A0A3F2Y282_DEKBR | -
hexokinase (D-fructose:ATP) (arm) | ATP + D-fructose => pmet_r_0533 | cytoplasm | - | A0A3F2YAF6_DEKBR or A0A3F2Y4Q4_DEKBR | -
hexokinase (D-fructose:ATP) (No1) | pmet_r_0533 + 3.1222e-08 prot_A0A3F2YAF6 => ADP + D-fructose 6-phosphate + H+ | cytoplasm | - | A0A3F2YAF6_DEKBR | -
hexokinase (D-fructose:ATP) (No2) | pmet_r_0533 + 3.1222e-08 prot_A0A3F2Y4Q4 => ADP + D-fructose 6-phosphate + H+ | cytoplasm | - | A0A3F2Y4Q4_DEKBR | -
hexokinase (D-glucose:ATP) (arm) | ATP + D-glucose => pmet_r_0534 | cytoplasm | - | A0A3F2YAF6_DEKBR or A0A3F2XYW0_DEKBR or A0A3F2Y4Q4_DEKBR | -
hexokinase (D-glucose:ATP) (No1) | 1.8618e-07 prot_A0A3F2YAF6 + pmet_r_0534 => ADP + D-glucose 6-phosphate + H+ | cytoplasm | - | A0A3F2YAF6_DEKBR | -
hexokinase (D-glucose:ATP) (No2) | pmet_r_0534 + 1.8618e-07 prot_A0A3F2XYW0 => ADP + D-glucose 6-phosphate + H+ | cytoplasm | - | A0A3F2XYW0_DEKBR | -
hexokinase (D-glucose:ATP) (No3) | 1.8618e-07 prot_A0A3F2Y4Q4 + pmet_r_0534 => ADP + D-glucose 6-phosphate + H+ | cytoplasm | - | A0A3F2Y4Q4_DEKBR | -
hexokinase (D-mannose:ATP) (arm) | ATP + D-mannose => pmet_r_0535 | cytoplasm | - | A0A3F2YAF6_DEKBR or A0A3F2Y4Q4_DEKBR | -
hexokinase (D-mannose:ATP) (No1) | 1.8618e-07 prot_A0A3F2YAF6 + pmet_r_0535 => ADP + D-mannose 6-phosphate + H+ | cytoplasm | - | A0A3F2YAF6_DEKBR | -
hexokinase (D-mannose:ATP) (No2) | 1.8618e-07 prot_A0A3F2Y4Q4 + pmet_r_0535 => ADP + D-mannose 6-phosphate + H+ | cytoplasm | - | A0A3F2Y4Q4_DEKBR | -
phosphopentomutase | alpha-D-ribose 1-phosphate(2-) => ribose-5-phosphate | cytoplasm | 5.4.2.2, 5.4.2.7 | A0A3F2Y1L3_DEKBR or A0A3F2Y7F2_DEKBR | -
phosphopentomutase (reversible) | ribose-5-phosphate => alpha-D-ribose 1-phosphate(2-) | cytoplasm | 5.4.2.2, 5.4.2.7 | A0A3F2Y1L3_DEKBR or A0A3F2Y7F2_DEKBR | -